Riboflavin biosynthesis in Paenibacillus sambharensis

Class: Cofactor biosynthesis. Proteins placed by automatic annotation (unreviewed entries).

Sub-pathway: 2-hydroxy-3-oxobutyl phosphate from D-ribulose 5-phosphate
Step 1 of 1: 3,4-dihydroxy-2-butanone-4-phosphate synthase (EC 4.1.99.12); GTP cyclohydrolase II (EC 3.5.4.25). Genes: ribBA (DNH61_22930, A0A2W1L3M5)
  D-ribulose 5-phosphate = (2S)-2-hydroxy-3-oxobutyl phosphate + formate + H(+) [RHEA:18457]
  GTP + 4 H2O = 2,5-diamino-6-hydroxy-4-(5-phosphoribosylamino)-pyrimidine + formate + 2 phosphate + 3 H(+) [RHEA:23704]

Sub-pathway: 5-amino-6-(D-ribitylamino)uracil from GTP
Step 2 of 4: diaminohydroxyphosphoribosylaminopyrimidine deaminase (EC 3.5.4.26); 5-amino-6-(5-phosphoribosylamino)uracil reductase (EC 1.1.1.193). Genes: ribD (DNH61_22920, A0A2W1L0N2)
  2,5-diamino-6-hydroxy-4-(5-phosphoribosylamino)-pyrimidine + H2O + H(+) = 5-amino-6-(5-phospho-D-ribosylamino)uracil + NH4(+) [RHEA:21868]
  5-amino-6-(5-phospho-D-ribitylamino)uracil + NADP(+) = 5-amino-6-(5-phospho-D-ribosylamino)uracil + NADPH + H(+) [RHEA:17845]

Sub-pathway: riboflavin from 2-hydroxy-3-oxobutyl phosphate and 5-amino-6-(D-ribitylamino)uracil
Step 1 of 2: 6,7-dimethyl-8-ribityllumazine synthase (EC 2.5.1.78). Genes: ribH (DNH61_22935, A0A2W1L5S3)
  (2S)-2-hydroxy-3-oxobutyl phosphate + 5-amino-6-(D-ribitylamino)uracil = 6,7-dimethyl-8-(1-D-ribityl)lumazine + phosphate + 2 H2O + H(+) [RHEA:26152]
